L-leucine biosynthesis in Izhakiella australiensis

Class: Amino-acid biosynthesis. Proteins placed by automatic annotation (unreviewed entries).

Sub-pathway: L-leucine from 3-methyl-2-oxobutanoate
Step 1 of 4: 2-isopropylmalate synthase (EC 2.3.3.13). Genes: leuA (BTJ39_11025, A0A1S8YLY9)
  3-methyl-2-oxobutanoate + acetyl-CoA + H2O = (2S)-2-isopropylmalate + CoA + H(+) [RHEA:21524]
Step 2 of 4: 3-isopropylmalate dehydratase (EC 4.2.1.33). Genes: leuC (BTJ39_11035, A0A1S8YLR5), leuD (BTJ39_11040, A0A1S8YM77), leuD (BTJ39_02630, A0A1S8YTA0), leuC (BTJ39_02625, A0A1S8YTJ5)
  (2R,3S)-3-isopropylmalate = (2S)-2-isopropylmalate [RHEA:32287]
Step 3 of 4: 3-isopropylmalate dehydrogenase (EC 1.1.1.85). Genes: leuB (BTJ39_11030, A0A1S8YMT3)
  (2R,3S)-3-isopropylmalate + NAD(+) = 4-methyl-2-oxopentanoate + CO2 + NADH [RHEA:32271]
Step 4 of 4: branched-chain-amino-acid transaminase (EC 2.6.1.42). Genes: ilvE (BTJ39_19595, A0A1S8YGC3)
  L-leucine + 2-oxoglutarate = 4-methyl-2-oxopentanoate + L-glutamate [RHEA:18321]
  L-isoleucine + 2-oxoglutarate = (S)-3-methyl-2-oxopentanoate + L-glutamate [RHEA:24801]
  L-valine + 2-oxoglutarate = 3-methyl-2-oxobutanoate + L-glutamate [RHEA:24813]
